# Glycine, serine and threonine metabolism - Myxococcus stipitatus
KEGG pathway msd00260
Organism: Myxococcus stipitatus (Prokaryotes > Bacteria > Myxococcota > Myxococcus)
Derived from the reference map by orthology, which does not show that the pathway is active here.
Only part of this genome's gene assignments is listed here.
Class: Metabolism > Amino acid metabolism

Serine biosynthesis, glycerate-3P => serine (module M00020, complete in this genome):
Step 1: 3-Phospho-D-glycerate <=> 3-Phosphonooxypyruvate. 3-Phospho-D-glycerate + NAD+ <=> 3-Phosphonooxypyruvate + NADH + H+ (R01513, EC 1.1.1.95). Catalysed by D-3-phosphoglycerate dehydrogenase / 2-oxoglutarate reductase: MYSTI_06976.
Step 2: 3-Phosphonooxypyruvate <=> O-Phospho-L-serine. O-Phospho-L-serine + 2-Oxoglutarate <=> 3-Phosphonooxypyruvate + L-Glutamate (R04173, EC 2.6.1.52). Catalysed by phosphoserine aminotransferase: MYSTI_05439.
Step 3: O-Phospho-L-serine => L-Serine. O-Phospho-L-serine + H2O <=> L-Serine + Orthophosphate (R00582, EC 3.1.3.3). Catalysed by phosphoserine phosphatase: MYSTI_01131.

Cysteine biosynthesis, homocysteine + serine => cysteine (module M00338, complete in this genome):
Step 1: L-Serine + L-Homocysteine => L-Cystathionine. L-Serine + L-Homocysteine <=> L-Cystathionine + H2O (R01290, EC 4.2.1.22). Catalysed by cystathionine beta-synthase: MYSTI_02338.
Step 2: L-Cystathionine <=> L-Cysteine. L-Cystathionine + H2O <=> L-Cysteine + Ammonia + 2-Oxobutanoate (R01001, EC 4.4.1.1). Catalysed by cystathionine gamma-lyase: MYSTI_02331.

Threonine biosynthesis, aspartate => homoserine => threonine (module M00018, partly present):
Step 1: L-Aspartate => 4-Phospho-L-aspartate. ATP + L-Aspartate <=> ADP + 4-Phospho-L-aspartate (R00480, EC 2.7.2.4). Catalysed by aspartate kinase: MYSTI_04507, MYSTI_05360; bifunctional aspartokinase / homoserine dehydrogenase 1: MYSTI_01022, MYSTI_02625.
Step 2: 4-Phospho-L-aspartate => L-Aspartate 4-semialdehyde. L-Aspartate 4-semialdehyde + Orthophosphate + NADP+ <=> 4-Phospho-L-aspartate + NADPH + H+ (R02291, EC 1.2.1.11). Catalysed by aspartate-semialdehyde dehydrogenase: MYSTI_02951, MYSTI_03512.
Step 3: L-Aspartate 4-semialdehyde <=> L-Homoserine. L-Homoserine + NAD+ <=> L-Aspartate 4-semialdehyde + NADH + H+ (R01773, EC 1.1.1.3). Catalysed by bifunctional aspartokinase / homoserine dehydrogenase 1: MYSTI_01022, MYSTI_02625. Alternatively: L-Homoserine + NADP+ <=> L-Aspartate 4-semialdehyde + NADPH + H+ (R01775, EC 1.1.1.3). Catalysed by bifunctional aspartokinase / homoserine dehydrogenase 1: MYSTI_01022, MYSTI_02625.
Step 4: L-Homoserine => O-Phospho-L-homoserine. Reaction R01771.
Step 5: O-Phospho-L-homoserine => L-Threonine. Reaction R01466.

Further reactions:
Glycine <=> L-Serine. 5,10-Methylenetetrahydrofolate + Glycine + H2O <=> Tetrahydrofolate + L-Serine (R00945, EC 2.1.2.1). Catalysed by glycine hydroxymethyltransferase: MYSTI_05224.
L-Serine => Pyruvate. L-Serine <=> Pyruvate + Ammonia (R00220, EC 4.3.1.17, 4.3.1.19). Catalysed by L-serine dehydratase: MYSTI_06758; L-serine/L-threonine ammonia-lyase: MYSTI_02164.
Dihydrolipoylprotein => Lipoylprotein. Dihydrolipoylprotein + NAD+ <=> Lipoylprotein + NADH + H+ (R03815, EC 1.8.1.4). Catalysed by dihydrolipoyl dehydrogenase: MYSTI_03731.
L-2,4-Diaminobutanoate => 1,3-Diaminopropane. L-2,4-Diaminobutanoate <=> 1,3-Diaminopropane + CO2 (R07650, EC 4.1.1.86). Catalysed by L-2,4-diaminobutyrate decarboxylase: MYSTI_07394.
L-Threonine <=> Glycine. L-Threonine <=> Glycine + Acetaldehyde (R00751, EC 4.1.2.48). Catalysed by threonine aldolase: MYSTI_01452.
Glycine <=> Glyoxylate. Glycine + 2-Oxoglutarate <=> Glyoxylate + L-Glutamate (R00372, EC 2.6.1.44). Catalysed by alanine-glyoxylate transaminase / serine-glyoxylate transaminase / serine-pyruvate transaminase: MYSTI_00252.
Glycine <=> L-Allothreonine. L-Allothreonine <=> Glycine + Acetaldehyde (R06171, EC 4.1.2.48). Catalysed by threonine aldolase: MYSTI_01452.
L-Allothreonine => L-2-Amino-3-oxobutanoic acid. L-Allothreonine + NADP+ <=> L-2-Amino-3-oxobutanoic acid + NADPH + H+ (R10851, EC 1.1.1.381). Catalysed by 3-hydroxy acid dehydrogenase / malonic semialdehyde reductase: MYSTI_07460.
L-Threonine => 2-Oxobutanoate. L-Threonine <=> 2-Oxobutanoate + Ammonia (R00996, EC 4.3.1.19). Catalysed by L-serine/L-threonine ammonia-lyase: MYSTI_02164.
L-Serine <=> Hydroxypyruvate. L-Serine + Pyruvate <=> Hydroxypyruvate + L-Alanine (R00585, EC 2.6.1.51). Catalysed by alanine-glyoxylate transaminase / serine-glyoxylate transaminase / serine-pyruvate transaminase: MYSTI_00252.
L-Serine <=> Glycine. L-Serine + Glyoxylate <=> Hydroxypyruvate + Glycine (R00588, EC 2.6.1.45). Catalysed by alanine-glyoxylate transaminase / serine-glyoxylate transaminase / serine-pyruvate transaminase: MYSTI_00252.
L-Serine => L-Cysteine. L-Serine + Hydrogen sulfide <=> L-Cysteine + H2O (R00891, EC 4.2.1.22). Catalysed by cystathionine beta-synthase: MYSTI_02338.
L-Serine => L-Tryptophan. L-Serine + Indoleglycerol phosphate <=> L-Tryptophan + D-Glyceraldehyde 3-phosphate + H2O (R02722, EC 4.2.1.20). Catalysed by tryptophan synthase alpha chain: MYSTI_06690.
D-Glycerate => 2-Phospho-D-glycerate. D-Glycerate + ATP <=> 2-Phospho-D-glycerate + ADP (R08572, EC 2.7.1.165). Catalysed by glycerate 2-kinase: MYSTI_06164.
2-Phospho-D-glycerate <=> 3-Phospho-D-glycerate (R01518, EC 5.4.2.11, 5.4.2.12). Catalysed by 2,3-bisphosphoglycerate-dependent phosphoglycerate mutase: MYSTI_06110; 2,3-bisphosphoglycerate-independent phosphoglycerate mutase: MYSTI_01255; 2,3-bisphosphoglycerate-dependent phosphoglycerate mutase: MYSTI_02963.

Modules complete in this genome:
Serine biosynthesis, glycerate-3P => serine (M00020)
Cysteine biosynthesis, homocysteine + serine => cysteine (M00338)
